Pathway: Phenylalanine metabolism - Caldicellulosiruptor changbaiensis
KEGG pathway ccha00360
Organism: Caldicellulosiruptor changbaiensis (Prokaryotes > Bacteria > other Bacillota > Caldicellulosiruptor)
Genes are placed on KEGG's reference pathway by orthology. The organism may not use every step.
Class: Metabolism > Amino acid metabolism

Reactions:
  Phenylacetic acid => Phenylacetyl-CoA. ATP + Phenylacetic acid + CoA <=> AMP + Diphosphate + Phenylacetyl-CoA (R02539, EC 6.2.1.30). Catalysed by phenylacetate-CoA ligase: ELD05_05570, ELD05_05880, ELD05_05895.
  Phenylpyruvate <=> L-Phenylalanine. L-Phenylalanine + 2-Oxoglutarate <=> Phenylpyruvate + L-Glutamate (R00694, EC 2.6.1.1, 2.6.1.9). Catalysed by aspartate aminotransferase: ELD05_08545; histidinol-phosphate aminotransferase: ELD05_04170, hisC (ELD05_06030).
